Pathway: Glycosaminoglycan degradation - Epinephelus lanceolatus (giant grouper)
KEGG pathway ely00531
Organism: Epinephelus lanceolatus (giant grouper) (Eukaryotes > Animals > Fishes > other Teleostei)
The steps and any description are KEGG's general ones. This genome's genes are matched to them by orthology.
Class: Metabolism > Glycan biosynthesis and metabolism

Heparan sulfate degradation (module M00078, complete in this genome)
1. Heparan sulfate <=> (GlcA)2 (GlcN)1 (GlcNAc)1 (LIdoA)1 (S)4. Heparan sulfate + H2O <=> Heparan sulfate + G13034 (R07811, EC 3.2.1.166, 3.2.1.-). Catalysed by heparanase: hpse (117270168); heparanase 2: hpse2 (117247933).
2. (GlcA)2 (GlcN)1 (GlcNAc)1 (LIdoA)1 (S)4 => (GlcA)2 (GlcN)1 (GlcNAc)1 (LIdoA)1 (S)3. G13034 + H2O <=> G13035 + Sulfate (R07812, EC 3.1.6.13). Catalysed by iduronate 2-sulfatase: ids (117260683).
3. (GlcA)2 (GlcN)1 (GlcNAc)1 (LIdoA)1 (S)3 => (GlcA)2 (GlcN)1 (GlcNAc)1 (S)3. G13035 + H2O <=> G13036 + L-Iduronic acid (R07813, EC 3.2.1.76). Catalysed by L-iduronidase: idua (117253037).
4. (GlcA)2 (GlcN)1 (GlcNAc)1 (S)3 => (GlcA)2 (GlcN)1 (GlcNAc)1 (S)2. G13036 + H2O <=> G13037 + Sulfate (R07814, EC 3.10.1.1). Catalysed by N-sulfoglucosamine sulfohydrolase: sgsh (117254894).
5. (GlcA)2 (GlcN)1 (GlcNAc)1 (S)2 => (GlcA)2 (GlcNAc)2 (S)2. Acetyl-CoA + G13037 <=> CoA + G13038 (R07815, EC 2.3.1.78). Catalysed by heparan-alpha-glucosaminide N-acetyltransferase: 117248020, hgsnat (117255894).
6. (GlcA)2 (GlcNAc)2 (S)2 => (GlcA)2 (GlcNAc)1 (S)2. G13038 + H2O <=> G13039 + N-Acetyl-D-glucosamine (R07816, EC 3.2.1.50). Catalysed by alpha-N-acetylglucosaminidase: naglu (117246786).
7. (GlcA)2 (GlcNAc)1 (S)2 => (GlcA)2 (GlcNAc)1 (S)1. Reaction R07817. No gene is listed for this step.
8. (GlcA)2 (GlcNAc)1 (S)1 => (GlcA)1 (GlcNAc)1 (S)1. G13040 + H2O <=> G09660 + D-Glucuronate (R07818, EC 3.2.1.31). Catalysed by beta-glucuronidase: gusb (117246523).
9. (GlcA)1 (GlcNAc)1 (S)1 => (GlcA)1 (GlcNAc)1. G09660 + H2O <=> G02632 + Sulfate (R07819, EC 3.1.6.14). Catalysed by N-acetylglucosamine-6-sulfatase: gnsa (117248948), gnsb (117269263).

Keratan sulfate degradation (module M00079, complete in this genome)
1. Keratan sulfate => (Gal)2 (GlcNAc)2 (S)3. Reaction R07805. No gene is listed for this step.
2. (Gal)2 (GlcNAc)2 (S)3 => (Gal)2 (GlcNAc)2 (S)2. G01945 + H2O <=> G01977 + Sulfate (R07806, EC 3.1.6.4). Catalysed by N-acetylgalactosamine-6-sulfatase: galns (117256764).
3. (Gal)2 (GlcNAc)2 (S)2 => (Gal)1 (GlcNAc)2 (S)2. G01977 + H2O <=> G13073 + D-Galactose (R07807, EC 3.2.1.23). Catalysed by beta-galactosidase: glb1 (117254759).
4. (Gal)1 (GlcNAc)2 (S)2 => (Gal)1 (GlcNAc)2 (S)1. G13073 + H2O <=> G13074 + Sulfate (R07808, EC 3.1.6.14). Catalysed by N-acetylglucosamine-6-sulfatase: gnsa, gnsb.
5. (Gal)1 (GlcNAc)2 (S)1 => (Gal)1 (GlcNAc)1 (S)1. G13074 + H2O <=> G01391 + N-Acetyl-D-glucosamine (R07809, EC 3.2.1.52). Catalysed by hexosaminidase: hexa (117261717), hexb (117269703).
Alternative to steps 4-5: (Gal)1 (GlcNAc)2 (S)2 => (Gal)1 (GlcNAc)1 (S)1. G13073 + H2O <=> G01391 + N-Acetyl-D-glucosamine 6-sulfate (R07810, EC 3.2.1.52). Catalysed by hexosaminidase: hexa, hexb.

Dermatan sulfate degradation (module M00076, complete in this genome)
1. Dermatan sulfate => (GalNAc)2 (GlcA)1 (LIdoA)1 (S)3. Reaction R07820. No gene is listed for this step.
2. (GalNAc)2 (GlcA)1 (LIdoA)1 (S)3 => (GalNAc)2 (GlcA)1 (LIdoA)1 (S)2. G13041 + H2O <=> G13042 + Sulfate (R07821, EC 3.1.6.13). Catalysed by iduronate 2-sulfatase: ids.
3. (GalNAc)2 (GlcA)1 (LIdoA)1 (S)2 => (GalNAc)2 (GlcA)1 (S)2. G13042 + H2O <=> G12336 + L-Iduronic acid (R07822, EC 3.2.1.76). Catalysed by L-iduronidase: idua.
4. (GalNAc)2 (GlcA)1 (S)2 => (GalNAc)2 (GlcA)1 (S)1. G12336 + H2O <=> G13043 + Sulfate (R07823, EC 3.1.6.12). Catalysed by arylsulfatase B: arsb (117269428).
5. (GalNAc)2 (GlcA)1 (S)1 => DWA-2. G13043 + H2O <=> DWA-2 + N-Acetylgalactosamine (R07824, EC 3.2.1.35). Catalysed by hyaluronoglucosaminidase: 117249512, hyal2b (117256184), hyal1 (117256514), hyal2a (117257535), hyal3 (117257652), 117258506, hyal4 (117262216), 117262217, hyal6 (117262218), 117262220.

Further reactions
(GalNAc)2 (GlcA)1 (S)2 => DWA-2. G12336 + H2O <=> DWA-2 + N-Acetylgalactosamine 4-sulfate (R07825, EC 3.2.1.35). Catalysed by hyaluronoglucosaminidase: 117249512, hyal2b, hyal1, hyal2a, hyal3, 117258506, hyal4, 117262217, hyal6, 117262220.
Hyaluronic acid => (GlcA)2 (GlcNAc)2. Hyaluronic acid + H2O <=> Hyaluronic acid + G00526 (R10905, EC 3.2.1.35). Catalysed by hyaluronoglucosaminidase: 117249512, hyal2b, hyal1, hyal2a, hyal3, 117258506, hyal4, 117262217, hyal6, 117262220.
(GlcA)2 (GlcNAc)2 => (GlcA)1 (GlcNAc)2. G00526 + H2O <=> G00711 + D-Glucuronate (R10830, EC 3.2.1.31). Catalysed by beta-glucuronidase: gusb.

Modules complete in this genome
Dermatan sulfate degradation (M00076)
Chondroitin sulfate degradation (M00077)
Heparan sulfate degradation (M00078)
Keratan sulfate degradation (M00079)
